# Lysine biosynthesis - Candidatus Tachikawaea gelatinosa
KEGG pathway sbw00300
Organism: Candidatus Tachikawaea gelatinosa (Prokaryotes > Bacteria > Enterobacteria > Tachikawaea)
Genes are placed on KEGG's reference pathway by orthology. The organism may not use every step.
Class: Metabolism > Amino acid metabolism

## Lysine biosynthesis, succinyl-DAP pathway, aspartate => lysine (module M00016, complete in this genome)
1) L-Aspartate => 4-Phospho-L-aspartate. ATP + L-Aspartate <=> ADP + 4-Phospho-L-aspartate (R00480, EC 2.7.2.4). Catalysed by aspartate kinase: lysC (TGUWTKB_6200); bifunctional aspartokinase / homoserine dehydrogenase 1: thrA (TGUWTKB_5640).
2) 4-Phospho-L-aspartate => L-Aspartate 4-semialdehyde. L-Aspartate 4-semialdehyde + Orthophosphate + NADP+ <=> 4-Phospho-L-aspartate + NADPH + H+ (R02291, EC 1.2.1.11). Catalysed by aspartate-semialdehyde dehydrogenase: asd (TGUWTKB_2380).
3) L-Aspartate 4-semialdehyde => (2S,4S)-4-Hydroxy-2,3,4,5-tetrahydrodipicolinate. L-Aspartate 4-semialdehyde + Pyruvate <=> (2S,4S)-4-Hydroxy-2,3,4,5-tetrahydrodipicolinate + H2O (R10147, EC 4.3.3.7). Catalysed by 4-hydroxy-tetrahydrodipicolinate synthase: dapA (TGUWTKB_5960).
4) (2S,4S)-4-Hydroxy-2,3,4,5-tetrahydrodipicolinate => 2,3,4,5-Tetrahydrodipicolinate. 2,3,4,5-Tetrahydrodipicolinate + NAD+ + H2O <=> (2S,4S)-4-Hydroxy-2,3,4,5-tetrahydrodipicolinate + NADH + H+ (R04198, EC 1.17.1.8). Catalysed by 4-hydroxy-tetrahydrodipicolinate reductase: dapB (TGUWTKB_5730). Alternatively: 2,3,4,5-Tetrahydrodipicolinate + NADP+ + H2O <=> (2S,4S)-4-Hydroxy-2,3,4,5-tetrahydrodipicolinate + NADPH + H+ (R04199, EC 1.17.1.8). Catalysed by 4-hydroxy-tetrahydrodipicolinate reductase: dapB.
5) 2,3,4,5-Tetrahydrodipicolinate => N-Succinyl-2-L-amino-6-oxoheptanedioate. Succinyl-CoA + 2,3,4,5-Tetrahydrodipicolinate + H2O <=> CoA + N-Succinyl-2-L-amino-6-oxoheptanedioate (R04365, EC 2.3.1.117). Catalysed by 2,3,4,5-tetrahydropyridine-2,6-dicarboxylate N-succinyltransferase: dapD (TGUWTKB_1370).
6) N-Succinyl-2-L-amino-6-oxoheptanedioate <=> N-Succinyl-LL-2,6-diaminoheptanedioate. N-Succinyl-LL-2,6-diaminoheptanedioate + 2-Oxoglutarate <=> N-Succinyl-2-L-amino-6-oxoheptanedioate + L-Glutamate (R04475, EC 2.6.1.17). Catalysed by acetylornithine/N-succinyldiaminopimelate aminotransferase: argD (TGUWTKB_2560).
7) N-Succinyl-LL-2,6-diaminoheptanedioate => LL-2,6-Diaminoheptanedioate. N-Succinyl-LL-2,6-diaminoheptanedioate + H2O <=> Succinate + LL-2,6-Diaminoheptanedioate (R02734, EC 3.5.1.18). Catalysed by succinyl-diaminopimelate desuccinylase: dapE (TGUWTKB_5940).
8) LL-2,6-Diaminoheptanedioate <=> meso-2,6-Diaminoheptanedioate (R02735, EC 5.1.1.7). Catalysed by diaminopimelate epimerase: dapF (TGUWTKB_1250).
9) meso-2,6-Diaminoheptanedioate => L-Lysine. meso-2,6-Diaminoheptanedioate <=> L-Lysine + CO2 (R00451, EC 4.1.1.20). Catalysed by diaminopimelate decarboxylase: lysA (TGUWTKB_4960).

## Further reactions
* UDP-N-acetylmuramoyl-L-alanyl-gamma-D-glutamyl-meso-2,6-diaminopimelate => UDP-N-acetylmuramoyl-L-alanyl-D-glutamyl-6-carboxy-L-lysyl-D-alanyl-D-alanine. ATP + UDP-N-acetylmuramoyl-L-alanyl-gamma-D-glutamyl-meso-2,6-diaminopimelate + D-Alanyl-D-alanine <=> ADP + Orthophosphate + UDP-N-acetylmuramoyl-L-alanyl-D-glutamyl-6-carboxy-L-lysyl-D-alanyl-D-alanine (R04617, EC 6.3.2.10). Catalysed by UDP-N-acetylmuramoyl-tripeptide--D-alanyl-D-alanine ligase: murF (TGUWTKB_2200).
* L-Homoserine <=> L-Aspartate 4-semialdehyde. L-Homoserine + NAD+ <=> L-Aspartate 4-semialdehyde + NADH + H+ (R01773, EC 1.1.1.3). Catalysed by bifunctional aspartokinase / homoserine dehydrogenase 1: thrA.
* L-Homoserine <=> L-Aspartate 4-semialdehyde. L-Homoserine + NADP+ <=> L-Aspartate 4-semialdehyde + NADPH + H+ (R01775, EC 1.1.1.3). Catalysed by bifunctional aspartokinase / homoserine dehydrogenase 1: thrA.

## Compounds on the reference map, across all species
Acetyl-CoA; 2-Oxoglutarate; L-Lysine; L-Aspartate; L-Homoserine; 2-Oxoadipate; L-Aspartate 4-semialdehyde; N6-(L-1,3-Dicarboxypropyl)-L-lysine; LL-2,6-Diaminoheptanedioate; meso-2,6-Diaminoheptanedioate; L-2-Aminoadipate; (R)-2-Hydroxybutane-1,2,4-tricarboxylate; 4-Phospho-L-aspartate; L-2-Amino-6-oxoheptanedioate; 2,3,4,5-Tetrahydrodipicolinate; (Z)-But-1-ene-1,2,4-tricarboxylate; L-2-Aminoadipate 6-semialdehyde; N6-Acetyl-LL-2,6-diaminoheptanedioate; N-Succinyl-LL-2,6-diaminoheptanedioate; N-Succinyl-2-L-amino-6-oxoheptanedioate; UDP-N-acetylmuramoyl-L-alanyl-gamma-D-glutamyl-meso-2,6-diaminopimelate; UDP-N-acetylmuramoyl-L-alanyl-D-glutamyl-6-carboxy-L-lysyl-D-alanyl-D-alanine; alpha-Aminoadipoyl-S-acyl enzyme; N-Acetyl-L-2-amino-6-oxopimelate; L-2-Aminoadipate adenylate; Homoisocitrate; L-Pyrrolysine; LysW-gamma-L-alpha-aminoadipate; LysW-gamma-L-alpha-aminoadipyl 6-phosphate; LysW-gamma-L-alpha-aminoadipate 6-semialdehyde; LysW-gamma-L-lysine; (2S,4S)-4-Hydroxy-2,3,4,5-tetrahydrodipicolinate; (2R,3R)-3-Methylornithine; (2R,3R)-3-Methylornithinyl-N6-lysine; (2R,3R)-3-Methylglutamyl-5-semialdehyde-N6-lysine

## Modules complete in this genome
* Lysine biosynthesis, succinyl-DAP pathway, aspartate => lysine (M00016)

## Related pathways
* Glycolysis / Gluconeogenesis; Citrate cycle (TCA cycle); Alanine, aspartate and glutamate metabolism; Glycine, serine and threonine metabolism; Lysine degradation; Peptidoglycan biosynthesis; Pyruvate metabolism
